Organism: Listeria monocytogenes EGD-e. Proteins placed by automatic annotation (unreviewed entries).

Sub-pathway: adenosylcobalamin from cob(II)yrinate a,c-diamide
Step 2 of 7: corrinoid adenosyltransferase (EC 2.5.1.17). Genes: lmo1209 (Q8Y7R2)
  2 cob(II)yrinate a,c diamide + reduced [electron-transfer flavoprotein] + 2 ATP = 2 adenosylcob(III)yrinate a,c-diamide + 2 triphosphate + oxidized [electron-transfer flavoprotein] + 3 H(+) [RHEA:11528]
  2 cob(II)alamin + reduced [electron-transfer flavoprotein] + 2 ATP = 2 adenosylcob(III)alamin + 2 triphosphate + oxidized [electron-transfer flavoprotein] + 3 H(+) [RHEA:28671]
Step 5 of 7: adenosylcobinamide-phosphate guanylyltransferase (EC 2.7.7.62); adenosylcobinamide kinase (EC 2.7.1.156). Genes: lmo1147 (Q8Y7X2)
  adenosylcob(III)inamide phosphate + GTP + H(+) = adenosylcob(III)inamide-GDP + diphosphate [RHEA:22712]
  adenosylcob(III)inamide + ATP = adenosylcob(III)inamide phosphate + ADP + H(+) [RHEA:15769]
  adenosylcob(III)inamide + GTP = adenosylcob(III)inamide phosphate + GDP + H(+) [RHEA:15765]

Not placed at a step:
Member: threonine-phosphate decarboxylase (EC 4.1.1.81). Genes: cobD (Q8Y7V0)
  O-phospho-L-threonine + H(+) = (R)-1-aminopropan-2-yl phosphate + CO2 [RHEA:11492]
Other members. Genes: cbiN (lmo1205, Q8Y7R6), cbiM (lmo1204, Q8Y7R7), cbiL (Q8Y7R8), lmo1200 (Q8Y7S1), cbiH (Q8Y7S2), cbiF (Q8Y7S4), lmo1196 (Q8Y7S5), cbiE (Q8Y7S6), lmo1193 (Q8Y7S8)

Pathway: adenosylcobalamin biosynthesis (cofactor biosynthesis) in Listeria monocytogenes EGD-e.
